Nicotinate and nicotinamide metabolism - Rhizobium sullae
KEGG pathway rsul00760
Organism: Rhizobium sullae (Prokaryotes > Bacteria > Alphaproteobacteria > Rhizobium)
Projected from a reference pathway through KEGG orthologs, so not all of it need apply to this organism.
Class: Metabolism > Metabolism of cofactors and vitamins

[Nicotinate degradation, nicotinate => fumarate (module M00622, complete in this genome)]
(1) Nicotinate => 6-Hydroxynicotinate. Nicotinate + H2O + 2 Ferricytochrome <=> 6-Hydroxynicotinate + 2 Ferrocytochrome + 2 H+ (R09473, EC 1.17.2.1). Catalysed by nicotinate dehydrogenase subunit A: N2599_21390, N2599_33990; nicotinate dehydrogenase subunit B: N2599_21385, N2599_33985.
(2) 6-Hydroxynicotinate => 2,5-Dihydroxypyridine. 6-Hydroxynicotinate + NADH + Oxygen + H+ <=> 2,5-Dihydroxypyridine + NAD+ + CO2 + H2O (R08764, EC 1.14.13.114). Catalysed by 6-hydroxynicotinate 3-monooxygenase: N2599_21380.
(3) 2,5-Dihydroxypyridine => N-Formylmaleamic acid. 2,5-Dihydroxypyridine + Oxygen <=> N-Formylmaleamic acid (R09125, EC 1.13.11.9). Catalysed by 2,5-dihydroxypyridine 5,6-dioxygenase: N2599_21415.
(4) N-Formylmaleamic acid => Maleamate. N-Formylmaleamic acid + H2O <=> Maleamate + Formate (R09126, EC 3.5.1.106). Catalysed by N-formylmaleamate deformylase: N2599_21410.
(5) Maleamate => Maleic acid. Maleic acid + Ammonia <=> Maleamate + H2O (R03540, EC 3.5.1.107). Catalysed by maleamate amidohydrolase: N2599_21420.
(6) Maleic acid <=> Fumarate (R01087, EC 5.2.1.1). Catalysed by maleate isomerase: eutA (N2599_20820), N2599_21405.

[NAD biosynthesis, aspartate => quinolinate => NAD (module M00115, complete in this genome)]
(1) L-Aspartate => Iminoaspartate. L-Aspartate + Oxygen <=> Iminoaspartate + Hydrogen peroxide (R00481, EC 1.4.3.16). Catalysed by L-aspartate oxidase: N2599_03085.
(2) Iminoaspartate => Quinolinate. Quinolinate + 2 H2O + Orthophosphate <=> Iminoaspartate + Glycerone phosphate (R04292, EC 2.5.1.72). Catalysed by quinolinate synthase: nadA (N2599_03080).
(3) Quinolinate => Nicotinate D-ribonucleotide. Nicotinate D-ribonucleotide + Diphosphate + CO2 <=> Quinolinate + 5-Phospho-alpha-D-ribose 1-diphosphate (R03348, EC 2.4.2.19). Catalysed by nicotinate-nucleotide pyrophosphorylase (carboxylating): nadC (N2599_03090).
(4) Nicotinate D-ribonucleotide <=> Deamino-NAD+. ATP + Nicotinate D-ribonucleotide <=> Diphosphate + Deamino-NAD+ (R03005, EC 2.7.7.18). Catalysed by nicotinate-nucleotide adenylyltransferase: N2599_17670.
(5) Deamino-NAD+ => NAD+. ATP + Deamino-NAD+ + Ammonia <=> AMP + Diphosphate + NAD+ (R00189, EC 6.3.1.5). Catalysed by NAD+ synthase: N2599_07475.

[Further reactions]
* Succinate semialdehyde => Succinate. Succinate semialdehyde + NAD+ + H2O <=> Succinate + NADH + H+ (R00713, EC 1.2.1.16). Catalysed by succinate-semialdehyde dehydrogenase / glutarate-semialdehyde dehydrogenase: N2599_13505, N2599_18770, N2599_27795, N2599_34310.
* Succinate semialdehyde => Succinate. Succinate semialdehyde + NADP+ + H2O <=> Succinate + NADPH + H+ (R00714, EC 1.2.1.16, 1.2.1.79). Catalysed by succinate-semialdehyde dehydrogenase / glutarate-semialdehyde dehydrogenase: N2599_13505, N2599_18770, N2599_27795, N2599_34310.
* Nicotinate D-ribonucleotide <=> Nicotinate. Nicotinate D-ribonucleotide + Diphosphate + ADP + Orthophosphate <=> Nicotinate + 5-Phospho-alpha-D-ribose 1-diphosphate + ATP + H2O + H+ (R01724, EC 6.3.4.21). Catalysed by nicotinate phosphoribosyltransferase: pncB (N2599_19260).
* Nicotinate D-ribonucleotide => Nicotinate D-ribonucleoside. Nicotinate D-ribonucleotide + H2O <=> Nicotinate D-ribonucleoside + Orthophosphate (R03346, EC 3.1.3.5). Catalysed by 5'/3'-nucleotidase: surE (N2599_09710); 5'-nucleotidase / UDP-sugar diphosphatase: N2599_14740.
* Nicotinate D-ribonucleoside <=> Nicotinate. Nicotinate D-ribonucleoside + Orthophosphate <=> Nicotinate + alpha-D-Ribose 1-phosphate + H+ (R02295, EC 2.4.2.1). Catalysed by purine-nucleoside phosphorylase: N2599_19325.
* Deamino-NAD+ => Nicotinate D-ribonucleotide. Deamino-NAD+ + H2O <=> AMP + Nicotinate D-ribonucleotide (R03004, EC 3.6.1.22, 3.6.1.9). Catalysed by NAD+ diphosphatase: nudC (N2599_18890); nucleoside triphosphate diphosphatase: mazG (N2599_08955).
* Nicotinamide => Nicotinate. Nicotinamide + H2O <=> Nicotinate + Ammonia (R01268, EC 3.5.1.19). Catalysed by nicotinamidase/pyrazinamidase: pncA (N2599_05460).
* NAD+ => Nicotinamide D-ribonucleotide. NAD+ + H2O <=> AMP + Nicotinamide D-ribonucleotide (R00103, EC 3.6.1.22, 3.6.1.9). Catalysed by NAD+ diphosphatase: nudC; nucleoside triphosphate diphosphatase: mazG.
* Nicotinamide D-ribonucleotide <=> NAD+. ATP + Nicotinamide D-ribonucleotide <=> Diphosphate + NAD+ (R00137, EC 2.7.7.18). Catalysed by nicotinate-nucleotide adenylyltransferase: N2599_17670.
* NAD+ => NADP+. ATP + NAD+ <=> ADP + NADP+ (R00104, EC 2.7.1.23). Catalysed by NAD+ kinase: N2599_10245.
* NAD+ <=> NADP+. NADPH + NAD+ <=> NADP+ + NADH (R00112, EC 1.6.1.1). Catalysed by NAD(P) transhydrogenase: sthA (N2599_09560).
* NAD+ <=> NADP+. NADPH + NAD+ + H+ <=> NADP+ + NADH + H+ (R13176, EC 7.1.1.1). Catalysed by proton-translocating NAD(P)+ transhydrogenase subunit alpha: N2599_15085, N2599_15090; proton-translocating NAD(P)+ transhydrogenase subunit beta: N2599_15080.
* Nicotinamide D-ribonucleotide => Nicotinate D-ribonucleotide. Nicotinamide D-ribonucleotide + H2O <=> Nicotinate D-ribonucleotide + Ammonia (R02322, EC 3.5.1.42). Catalysed by nicotinamide-nucleotide amidase: N2599_09005.
* Nicotinamide D-ribonucleotide => Nicotinamide-beta-riboside. Nicotinamide D-ribonucleotide + H2O <=> Nicotinamide-beta-riboside + Orthophosphate (R02323, EC 3.1.3.5). Catalysed by 5'/3'-nucleotidase: surE; 5'-nucleotidase / UDP-sugar diphosphatase: N2599_14740.
* Nicotinamide-beta-riboside <=> Nicotinamide. Nicotinamide-beta-riboside + Orthophosphate <=> Nicotinamide + alpha-D-Ribose 1-phosphate (R02294, EC 2.4.2.1). Catalysed by purine-nucleoside phosphorylase: N2599_19325.

[Modules complete in this genome]
* NAD biosynthesis, aspartate => quinolinate => NAD (M00115)
* Nicotinate degradation, nicotinate => fumarate (M00622)
